One subsystem of EMBL GEMs Burkholderia pseudomallei K96243, a genome-scale metabolic model of Burkholderia pseudomallei K96243: 101 reactions and 105 genes.
The model file names no subsystems; reactions are grouped by the subsystem or pathway that their identifiers have in BiGG, VMH, KEGG or MetaCyc, so a group may be only a fragment of its pathway.

1. 2 Phosphoglycolate transport inout via proton symport
   H+ [extracellular space] + 2-Phosphoglycolate [extracellular space] <-> 2-Phosphoglycolate [cytosol] + H+ [cytosol]

2. N-Acetyl-D-glucosamine transport via PEP:Pyr PTS
   Phosphoenolpyruvate [cytosol] + N-Acetyl-D-glucosamine [extracellular space] -> N-Acetyl-D-glucosamine 6-phosphate [cytosol] + Pyruvate [cytosol]
   Genes: YP_107064.1 and YP_107065.1 and YP_107124.1

3. Adenosine transport in via proton symport
   Adenosine [extracellular space] + H+ [extracellular space] -> Adenosine [cytosol] + H+ [cytosol]
   Genes: YP_111758.1 or YP_111969.1

4. L-alanine transport via ABC system
   ATP [cytosol] + H2O [cytosol] + L-Alanine [extracellular space] -> ADP [cytosol] + L-Alanine [cytosol] + H+ [cytosol] + Phosphate [cytosol]
   Genes: YP_109880.1 and YP_110597.1 and YP_110598.2 and YP_110599.1 and YP_110600.1

5. L-arabinose transport via ABC system, EC 3.6.3.17
   ATP [cytosol] + H2O [cytosol] + L-Arabinose [extracellular space] -> ADP [cytosol] + L-Arabinose [cytosol] + H+ [cytosol] + Phosphate [cytosol]
   Genes: YP_109560.1 and YP_109561.2 and YP_109562.1

6. L-arabinose transport via proton symport
   L-Arabinose [extracellular space] + H+ [extracellular space] <-> L-Arabinose [cytosol] + H+ [cytosol]
   Genes: YP_111043.1

7. L-aspartate transport via ABC system, EC 3.6.3.21
   ATP [cytosol] + H2O [cytosol] + L-Aspartate [extracellular space] -> ADP [cytosol] + L-Aspartate [cytosol] + H+ [cytosol] + Phosphate [cytosol]
   Genes: YP_109515.1 and YP_109516.1 and YP_109517.1 and YP_109518.1

8. L aspartate reversible transport via proton symport
   L-Aspartate [extracellular space] + H+ [extracellular space] <-> L-Aspartate [cytosol] + H+ [cytosol]
   Genes: YP_108450.1

9. Beta Alanine transport in via proton symport
   Beta-Alanine [extracellular space] + H+ [extracellular space] -> Beta-Alanine [cytosol] + H+ [cytosol]
   Genes: YP_107527.1

10. Butanesulfonate transport via ABC system
   ATP [cytosol] + H2O [cytosol] + Butanesulfonate [extracellular space] -> ADP [cytosol] + H+ [cytosol] + Phosphate [cytosol] + Butanesulfonate [cytosol]

11. Calcium efflux  via ABC system, EC 3.6.3, 3.6.3.8
   ATP [cytosol] + Calcium [cytosol] + H2O [cytosol] -> ADP [cytosol] + H+ [cytosol] + Phosphate [cytosol] + Calcium [extracellular space]
   Genes: YP_111113.1

12. Calcium transport inout via proton antiporter
   Calcium [cytosol] + H+ [extracellular space] <-> H+ [cytosol] + Calcium [extracellular space]
   Genes: YP_111022.1

13. Choline transport via ABC system
   ATP [cytosol] + H2O [cytosol] + Choline [extracellular space] -> ADP [cytosol] + Choline [cytosol] + H+ [cytosol] + Phosphate [cytosol]
   Genes: YP_108337.1 and YP_108338.1 and YP_108339.1 and YP_108340.1

14. Citrate transport in via Zn complex
   Citrate [extracellular space] + H+ [extracellular space] + Zinc [extracellular space] -> Citrate [cytosol] + H+ [cytosol] + Zinc [cytosol]

15. Cobalt (Co+2) transport via diffusion (extracellular to cytoplasm)
   Co2+ [cytosol] <-> Co2+ [extracellular space]
   Genes: YP_108209.1

16. Chromate transport out via proton antiport
   H+ [extracellular space] + Chromate [cytosol] -> H+ [cytosol] + Chromate [extracellular space]
   Genes: YP_106912.1

17. Cytosine transport in via proton symport
   Cytosine [extracellular space] + H+ [extracellular space] -> Cytosine [cytosol] + H+ [cytosol]
   Genes: YP_111758.1

18. Cytidine transport in via proton symport
   Cytidine [extracellular space] + H+ [extracellular space] -> Cytidine [cytosol] + H+ [cytosol]
   Genes: YP_111969.1

19. D-alanine transport via proton symport
   D-Alanine [extracellular space] + H+ [extracellular space] <-> D-Alanine [cytosol] + H+ [cytosol]
   Genes: YP_109750.1

20. Dodecanoate transport via proton symport
   Dodecanoate (n-C12:0) [periplasm] + H+ [periplasm] -> Dodecanoate (n-C12:0) [cytosol] + H+ [cytosol]
   Genes: YP_109370.1

21. Ethanolamine transport inout via proton symport
   Ethanolamine [extracellular space] + H+ [extracellular space] -> Ethanolamine [cytosol] + H+ [cytosol]
   Genes: YP_109968.1

22. Ethanesulfonate transport via ABC system
   ATP [cytosol] + H2O [cytosol] + Ethanesulfonate [extracellular space] -> ADP [cytosol] + H+ [cytosol] + Phosphate [cytosol] + Ethanesulfonate [cytosol]

23. Iron (II) transport via ABC system
   ATP [cytosol] + H2O [cytosol] + Fe2+ [extracellular space] -> ADP [cytosol] + Fe2+ [cytosol] + H+ [cytosol] + Phosphate [cytosol]
   Genes: YP_109020.1 or YP_109598.1 or (YP_110610.1 and YP_110611.1)

24. Iron (III) transport via ABC system, EC 3.6.3.30
   ATP [cytosol] + H2O [cytosol] + Fe3+ [extracellular space] -> ADP [cytosol] + Fe3+ [cytosol] + H+ [cytosol] + Phosphate [cytosol]
   Genes: YP_110610.1 and YP_110611.1

25. D-fructose transport via PEP:Pyr PTS
   Phosphoenolpyruvate [cytosol] + D-Fructose [extracellular space] -> D-Fructose 1-phosphate [cytosol] + Pyruvate [cytosol]
   Genes: YP_107156.1 or (YP_107064.1 and YP_107065.1 and YP_107156.1)

26. Fumarate reversible transport via symport
   Fumarate [extracellular space] + H+ [extracellular space] <-> Fumarate [cytosol] + H+ [cytosol]
   Genes: YP_108450.1 or YP_112060.1

27. D-galactonate transport via proton symport, reversible
   D-Galactonate [extracellular space] + H+ [extracellular space] <-> D-Galactonate [cytosol] + H+ [cytosol]
   Genes: YP_110362.1

28. Galactarate transport in via proton symport
   H+ [extracellular space] + D Galactarate [extracellular space] -> H+ [cytosol] + D Galactarate [cytosol]
   Genes: YP_110362.1

29. D galactose transport in via proton symport
   D-Galactose [extracellular space] + H+ [extracellular space] -> D-Galactose [cytosol] + H+ [cytosol]
   Genes: YP_111043.1

30. D-galacturonate transport via proton symport, reversible
   D-Galacturonate [extracellular space] + H+ [extracellular space] <-> D-Galacturonate [cytosol] + H+ [cytosol]
   Genes: YP_111482.1

31. D-glucose transport via ABC system, EC 3.6.3.17
   ATP [cytosol] + H2O [cytosol] + D-Glucose [extracellular space] -> ADP [cytosol] + D-Glucose [cytosol] + H+ [cytosol] + Phosphate [cytosol]
   Genes: YP_107454.1 and YP_107455.1 and YP_111244.1

32. D-glucuronate transport via proton symport, reversible
   D-Glucuronate [extracellular space] + H+ [extracellular space] <-> D-Glucuronate [cytosol] + H+ [cytosol]
   Genes: YP_111482.1

33. L-glutamine transport via ABC system, EC 3.6.3.21
   ATP [cytosol] + H2O [cytosol] + L-Glutamine [extracellular space] -> ADP [cytosol] + L-Glutamine [cytosol] + H+ [cytosol] + Phosphate [cytosol]
   Genes: (YP_108406.1 and YP_108408.1 and YP_111676.1) or (YP_112337.1 and YP_112338.1 and YP_112339.1)

34. L-glutamate transport via ABC system, EC 3.6.3.21
   ATP [cytosol] + H2O [cytosol] + L-Glutamate [extracellular space] -> ADP [cytosol] + L-Glutamate [cytosol] + H+ [cytosol] + Phosphate [cytosol]
   Genes: YP_109515.1 and YP_109516.1 and YP_109517.1 and YP_109518.1

35. L glutamate transport via proton symport  reversible
   L-Glutamate [extracellular space] + H+ [extracellular space] <-> L-Glutamate [cytosol] + H+ [cytosol]
   Genes: YP_108450.1

36. Glucan transport via ATP transporter
   ATP [cytosol] + H2O [cytosol] + Beta-1,3/1,4-glucan (Barley, n=6, Glc beta1->3,4 Glc) [extracellular space] -> ADP [cytosol] + H+ [cytosol] + Phosphate [cytosol] + Beta-1,3/1,4-glucan (Barley, n=6, Glc beta1->3,4 Glc) [cytosol]

37. Glucan transport via ATP transporter
   ATP [cytosol] + H2O [cytosol] + Beta-1,3/1,4-glucan (Barley, n=4, Glc beta1->3,4 Glc) [extracellular space] -> ADP [cytosol] + H+ [cytosol] + Phosphate [cytosol] + Beta-1,3/1,4-glucan (Barley, n=4, Glc beta1->3,4 Glc) [cytosol]

38. Na+/glutamate symport
   L-Glutamate [extracellular space] + Sodium [extracellular space] -> L-Glutamate [cytosol] + Sodium [cytosol]
   Genes: YP_108450.1

39. Glycine transport via ABC system
   ATP [cytosol] + H2O [cytosol] + Glycine [periplasm] -> ADP [cytosol] + Glycine [cytosol] + H+ [cytosol] + Phosphate [cytosol]

40. Glycine betaine transport via ABC system
   ATP [cytosol] + H2O [cytosol] + Glycine betaine [extracellular space] -> ADP [cytosol] + Glycine betaine [cytosol] + H+ [cytosol] + Phosphate [cytosol]
   Genes: YP_108337.1 and YP_108338.1 and YP_108339.1 and YP_108340.1

41. Glycine betaine transport via proton symport, reversible
   Glycine betaine [extracellular space] + H+ [extracellular space] <-> Glycine betaine [cytosol] + H+ [cytosol]

42. Sn-Glycerol 3-phosphate transport via ABC system, EC 3.6.3.20
   ATP [cytosol] + H2O [cytosol] + Glycerol 3-phosphate [extracellular space] -> ADP [cytosol] + Glycerol 3-phosphate [cytosol] + H+ [cytosol] + Phosphate [cytosol]
   Genes: YP_109756.1 and YP_109757.1 and YP_109758.1 and YP_109759.1

43. Glycerol transport via uniport (facilitated diffusion)
   Glycerol [extracellular space] -> Glycerol [cytosol]
   Genes: YP_107315.1

44. Hexadecanoate transport via proton symport
   H+ [periplasm] + Hexadecanoate (n-C16:0) [periplasm] -> H+ [cytosol] + Hexadecanoate (n-C16:0) [cytosol]
   Genes: YP_111836.1

45. Hexanesulfonate transport via ABC system
   ATP [cytosol] + H2O [cytosol] + Hexanesulfonate [extracellular space] -> ADP [cytosol] + H+ [cytosol] + Phosphate [cytosol] + Hexanesulfonate [cytosol]

46. L-histidine transport via ABC system, EC 3.6.3.21
   ATP [cytosol] + H2O [cytosol] + L-Histidine [extracellular space] -> ADP [cytosol] + H+ [cytosol] + L-Histidine [cytosol] + Phosphate [cytosol]
   Genes: YP_107656.1 and YP_107657.1 and YP_107658.1 and YP_107659.1

47. L histidine reversible transport via proton symport
   H+ [extracellular space] + L-Histidine [extracellular space] <-> H+ [cytosol] + L-Histidine [cytosol]
   Genes: YP_110817.1 or YP_111301.1 or YP_112205.1

48. Ydroxyphenylacetate transport in via proton symporter
   H+ [extracellular space] + 4-Hydroxyphenylacetate [extracellular space] <-> H+ [cytosol] + 4-Hydroxyphenylacetate [cytosol]
   Genes: YP_110147.1

49. L-isoleucine transport via ABC system
   ATP [cytosol] + H2O [cytosol] + L-Isoleucine [extracellular space] -> ADP [cytosol] + H+ [cytosol] + L-Isoleucine [cytosol] + Phosphate [cytosol]
   Genes: YP_109880.1 and YP_110597.1 and YP_110598.2 and YP_110599.1 and YP_110600.1

50. Inosine transport in via proton symport
   H+ [extracellular space] + Inosine [extracellular space] -> H+ [cytosol] + Inosine [cytosol]
   Genes: YP_111758.1

51. Inositol transport in via proton symport
   H+ [extracellular space] + Myo-Inositol [extracellular space] <-> H+ [cytosol] + Myo-Inositol [cytosol]

52. Isethionate transport via ABC system
   ATP [cytosol] + H2O [cytosol] + Isethionate [extracellular space] -> ADP [cytosol] + H+ [cytosol] + Phosphate [cytosol] + Isethionate [cytosol]

53. Potassium ABC transporter, EC 3.6.3.12
   ATP [cytosol] + H2O [cytosol] + Potassium [extracellular space] -> ADP [cytosol] + H+ [cytosol] + Potassium [cytosol] + Phosphate [cytosol]
   Genes: YP_107793.1 and YP_107794.1 and YP_107795.1

54. L-leucine transport via ABC system
   ATP [cytosol] + H2O [cytosol] + L-Leucine [extracellular space] -> ADP [cytosol] + H+ [cytosol] + L-Leucine [cytosol] + Phosphate [cytosol]
   Genes: YP_109880.1 and YP_110597.1 and YP_110598.2 and YP_110599.1 and YP_110600.1

55. L LACt3
   L-Lactate [cytosol] + H+ [extracellular space] -> H+ [cytosol] + L-Lactate [extracellular space]
   Genes: YP_107461.1

56. Laminoribiose transport via ABC-transporter
   ATP [cytosol] + H2O [cytosol] + Laminaribiose [extracellular space] -> ADP [cytosol] + H+ [cytosol] + Phosphate [cytosol] + Laminaribiose [cytosol]

57. L lysine transport out via proton antiport reversible
   L-Lysine [cytosol] + H+ [extracellular space] -> H+ [cytosol] + L-Lysine [extracellular space]
   Genes: YP_106750.1

58. L malate reversible transport via proton symport
   H+ [extracellular space] + L-Malate [extracellular space] <-> H+ [cytosol] + L-Malate [cytosol]
   Genes: YP_108450.1 or YP_112060.1

59. Maltose transport via ABC system, EC 3.6.3.19
   ATP [cytosol] + H2O [cytosol] + Maltose [extracellular space] -> ADP [cytosol] + H+ [cytosol] + Maltose [cytosol] + Phosphate [cytosol]
   Genes: YP_107454.1 and YP_107455.1 and YP_111244.1

60. MALTHPabc
   ATP [cytosol] + H2O [cytosol] + Maltoheptaose [extracellular space] -> ADP [cytosol] + H+ [cytosol] + Maltoheptaose [cytosol] + Phosphate [cytosol]
   Genes: YP_107454.1 and YP_107455.1 and YP_111244.1

61. Mannotetraose transport via ABC transporter
   ATP [cytosol] + H2O [cytosol] + Mannotetraose [extracellular space] -> ADP [cytosol] + H+ [cytosol] + Phosphate [cytosol] + Mannotetraose [cytosol]

62. L-methionine transport via ABC system
   ATP [cytosol] + H2O [cytosol] + L-Methionine [extracellular space] -> ADP [cytosol] + H+ [cytosol] + L-Methionine [cytosol] + Phosphate [cytosol]
   Genes: YP_107092.1 and YP_109097.1 and YP_109098.1

63. Magnesium transport in/out via permease (no H+)
   Magnesium [extracellular space] -> Magnesium [cytosol]
   Genes: YP_108209.1 or YP_111236.1

64. Manganese transport in via proton symport
   H+ [extracellular space] + Mn2+ [extracellular space] -> H+ [cytosol] + Mn2+ [cytosol]
   Genes: YP_106922.1 or YP_108174.1 or YP_110974.1

65. Molybdate transport via ABC system, EC 3.6.3.29
   ATP [cytosol] + H2O [cytosol] + Molybdate [extracellular space] -> ADP [cytosol] + H+ [cytosol] + Molybdate [cytosol] + Phosphate [cytosol]
   Genes: YP_111790.1 and YP_111791.1 and YP_111792.1 and YP_111793.1

66. Nickel transport via ABC system, EC 3.6.3.24
   ATP [cytosol] + H2O [cytosol] + Nickel [extracellular space] -> ADP [cytosol] + H+ [cytosol] + Nickel [cytosol] + Phosphate [cytosol]
   Genes: YP_108370.1

67. Nitrate transport in via proton symport
   H+ [extracellular space] + Nitrate [extracellular space] -> H+ [cytosol] + Nitrate [cytosol]
   Genes: YP_109521.1

68. O-antigen unit (O5) translocase
   H+ [periplasm] + Undecaprenyl diphosphate galactose-rhamnose-mannose-abequose-acetyl [cytosol] -> H+ [cytosol] + Undecaprenyl diphosphate galactose-rhamnose-mannose-abequose-acetyl [periplasm]

69. O-antigen unit (O5) translocase
   Undecaprenyl diphosphate galactose-rhamnose-mannose-abequose-acetyl [periplasm] -> Undecaprenyl diphosphate galactose-rhamnose-mannose-abequose-acetyl [extracellular space]

70. Octadecanoate transport via proton symport
   H+ [periplasm] + Octadecanoate (n-C18:0) [periplasm] -> H+ [cytosol] + Octadecanoate (n-C18:0) [cytosol]
   Genes: YP_109740.1

71. Octadecenoate transport via proton symport
   H+ [periplasm] + Octadecenoate (n-C18:1) [periplasm] -> H+ [cytosol] + Octadecenoate (n-C18:1) [cytosol]
   Genes: YP_109740.1

72. Pdima translocase
   Phthiocerol dimycocerosate A (Mtb) [cytosol] -> Phthiocerol dimycocerosate A (Mtb) [extracellular space]

73. L phenylalanine reversible transport via proton symport
   H+ [extracellular space] + L-Phenylalanine [extracellular space] <-> H+ [cytosol] + L-Phenylalanine [cytosol]
   Genes: YP_110817.1

74. Phosphate transport via ABC system, EC 3.6.3.27
   ATP [cytosol] + H2O [cytosol] + Phosphate [extracellular space] -> ADP [cytosol] + H+ [cytosol] + 2 Phosphate [cytosol]
   Genes: YP_107984.1 and YP_107985.1 and YP_107986.2 and YP_107987.1

75. Putrescine transport via ABC system, EC 3.6.3.31
   ATP [cytosol] + H2O [cytosol] + Putrescine [extracellular space] -> ADP [cytosol] + H+ [cytosol] + Phosphate [cytosol] + Putrescine [cytosol]
   Genes: (YP_108175.1 and YP_108176.1 and YP_108177.1 and YP_108178.1) or (YP_110097.1 and YP_110098.1 and YP_110099.1 and YP_110716.1)

76. Agmatine/putrescine antiporter (periplasm)
   Putrescine [cytosol] + Agmatine [periplasm] <-> Agmatine [cytosol] + Putrescine [periplasm]
   Genes: YP_107527.1 or YP_110817.1 or YP_112205.1

77. QUINtex
   Quinate [extracellular space] <-> Quinate [periplasm]
   Genes: YP_106921.1

78. D-ribose transport via ABC system, EC 3.6.3.17
   ATP [cytosol] + H2O [cytosol] + D-Ribose [extracellular space] -> ADP [cytosol] + H+ [cytosol] + Phosphate [cytosol] + D-Ribose [cytosol]
   Genes: YP_107454.1 and YP_107455.1 and YP_111244.1

79. SKMt2
   H+ [extracellular space] + Shikimate [extracellular space] <-> H+ [cytosol] + Shikimate [cytosol]
   Genes: YP_109186.1

80. Spermidine transport via ABC system, EC 3.6.3.31
   ATP [cytosol] + H2O [cytosol] + Spermidine [extracellular space] -> ADP [cytosol] + H+ [cytosol] + Phosphate [cytosol] + Spermidine [cytosol]
   Genes: YP_110097.1 and YP_110098.1 and YP_110099.1 and YP_110716.1

81. Sulfur diffusion
   Sulfur [extracellular space] <-> Sulfur [cytosol]
   Genes: none (spontaneous)

82. Sulfoacetate transport via ABC system
   ATP [cytosol] + H2O [cytosol] + Sulfoacetate [extracellular space] -> ADP [cytosol] + H+ [cytosol] + Phosphate [cytosol] + Sulfoacetate [cytosol]

83. Sulfate transport via ABC system, EC 3.6.3.25
   ATP [cytosol] + H2O [cytosol] + Sulfate [extracellular space] -> ADP [cytosol] + H+ [cytosol] + Phosphate [cytosol] + Sulfate [cytosol]
   Genes: YP_112288.1 or (YP_111790.1 and YP_111791.1 and YP_111792.1 and YP_111793.1)

84. Tartrate/succinate antiporter
   Succinate [cytosol] + L-tartrate [extracellular space] <-> L-tartrate [cytosol] + Succinate [extracellular space]
   Genes: YP_107971.1

85. Taurine transport via ABC system, EC 3.6.3.36
   ATP [cytosol] + H2O [cytosol] + Taurine [extracellular space] -> ADP [cytosol] + H+ [cytosol] + Phosphate [cytosol] + Taurine [cytosol]
   Genes: YP_111578.1 and YP_111579.1 and YP_111580.1

86. Thymidine transport in via proton symport
   H+ [extracellular space] + Thymidine [extracellular space] -> H+ [cytosol] + Thymidine [cytosol]
   Genes: YP_111969.1

87. Trehalose  transport via ABC system
   ATP [cytosol] + H2O [cytosol] + Trehalose [extracellular space] -> ADP [cytosol] + H+ [cytosol] + Phosphate [cytosol] + Trehalose [cytosol]
   Genes: YP_107454.1 and YP_107455.1 and YP_111244.1

88. L tryptophan reversible transport via proton symport
   H+ [extracellular space] + L-Tryptophan [extracellular space] <-> H+ [cytosol] + L-Tryptophan [cytosol]
   Genes: YP_110817.1

89. Thiosulfate transport via ABC system, EC 3.6.3.25
   ATP [cytosol] + H2O [cytosol] + Thiosulfate [extracellular space] -> ADP [cytosol] + H+ [cytosol] + Phosphate [cytosol] + Thiosulfate [cytosol]
   Genes: YP_112288.1 or (YP_111790.1 and YP_111791.1 and YP_111792.1 and YP_111793.1)

90. Tetradecanoate transport via proton symport
   H+ [periplasm] + Tetradecanoate (n-C14:0) [periplasm] -> H+ [cytosol] + Tetradecanoate (n-C14:0) [cytosol]
   Genes: YP_109370.1

91. L tyrosine reversible transport via proton symport
   H+ [extracellular space] + L-Tyrosine [extracellular space] <-> H+ [cytosol] + L-Tyrosine [cytosol]
   Genes: YP_110817.1

92. Uracil transport in via proton symport
   H+ [extracellular space] + Uracil [extracellular space] -> H+ [cytosol] + Uracil [cytosol]
   Genes: YP_106909.1

93. Urate permease
   H+ [extracellular space] + Urate [extracellular space] <-> H+ [cytosol] + Urate [cytosol]
   Genes: YP_107441.1

94. L-valine transport via ABC system
   ATP [cytosol] + H2O [cytosol] + L-Valine [extracellular space] -> ADP [cytosol] + H+ [cytosol] + Phosphate [cytosol] + L-Valine [cytosol]
   Genes: YP_109880.1 and YP_110597.1 and YP_110598.2 and YP_110599.1 and YP_110600.1

95. Xanthine transport in via proton symport
   H+ [extracellular space] + Xanthine [extracellular space] -> H+ [cytosol] + Xanthine [cytosol]
   Genes: YP_107441.1 or YP_107757.1

96. Xylotriose ABC transport
   ATP [cytosol] + H2O [cytosol] + Xylotriose [extracellular space] -> ADP [cytosol] + H+ [cytosol] + Phosphate [cytosol] + Xylotriose [cytosol]

97. D-xylose transport via ABC system
   ATP [cytosol] + H2O [cytosol] + D-Xylose [extracellular space] -> ADP [cytosol] + H+ [cytosol] + Phosphate [cytosol] + D-Xylose [cytosol]
   Genes: YP_107454.1 and YP_107455.1 and YP_111244.1

98. Xylobiose ABC transport
   ATP [cytosol] + H2O [cytosol] + Xylobiose [extracellular space] -> ADP [cytosol] + H+ [cytosol] + Phosphate [cytosol] + Xylobiose [cytosol]

99. D-xylose transport in via proton symport
   H+ [extracellular space] + D-Xylose [extracellular space] -> H+ [cytosol] + D-Xylose [cytosol]
   Genes: YP_111043.1

100. Copper transport via ABC system, EC 3.6.3.4
   ATP [cytosol] + H2O [cytosol] + Cu2+ [extracellular space] -> ADP [cytosol] + Cu2+ [cytosol] + H+ [cytosol] + Phosphate [cytosol]

101. Copper export via ATPase, EC 3.6.3.4
   ATP [cytosol] + Cu2+ [cytosol] + H2O [cytosol] -> ADP [cytosol] + H+ [cytosol] + Phosphate [cytosol] + Cu2+ [extracellular space]
   Genes: YP_106929.1 or YP_110244.1

Subsystem: Transport